Fatty acid beta-oxidation in Ancylostoma duodenale

Class: Lipid metabolism. Proteins placed by automatic annotation (unreviewed entries).

Member: 3-hydroxyacyl-CoA dehydrogenase (EC 1.1.1.35). Genes: ANCDUO_13136 (A0A0C2CJP3)
  a (3S)-3-hydroxyacyl-CoA + NAD(+) = a 3-oxoacyl-CoA + NADH + H(+) [RHEA:22432]
  (3S)-hydroxyhexadecanoyl-CoA + NAD(+) = 3-oxohexadecanoyl-CoA + NADH + H(+) [RHEA:31159]
  (3S)-hydroxydecanoyl-CoA + NAD(+) = 3-oxodecanoyl-CoA + NADH + H(+) [RHEA:31187]
  (3S)-hydroxyhexadecanoyl-CoA = (2E)-hexadecenoyl-CoA + H2O [RHEA:31163]
Member. Genes: ANCDUO_07815 (A0A0C2GXQ3)
  4,8-dimethylnonanoyl-CoA + (R)-carnitine = O-4,8-dimethylnonanoyl-(R)-carnitine + CoA [RHEA:44860]
Member. Genes: ANCDUO_05126 (A0A0C2D4U2)
  (3E,5Z,8Z,11Z,14Z)-eicosapentaenoyl-CoA = (2E,4E,8Z,11Z,14Z)-eicosapentaenoyl-CoA [RHEA:45224]
  (3E,5Z)-octadienoyl-CoA = (2E,4E)-octadienoyl-CoA [RHEA:45244]
Other members. Genes: ANCDUO_06722 (A0A0C2DKC5)
